Organism: Durio zibethinus
Source: MapMan bin assignment (PLAZA 5.0)

Acetylation (37):
Duzib248G0204, Duzib106G0634, Duzib187G1438, Duzib211G0650, Duzib147G0609, Duzib177G0497, Duzib116G0798, Duzib150G0371, Duzib211G0579, Duzib192G0492, Duzib052G0511, Duzib147G0886, Duzib264G0856, Duzib192G0163, Duzib093G2105, Duzib138G1695, Duzib168G1916, Duzib133G0258, Duzib268G1141, Duzib251G0730, Duzib151G0362, Duzib264G0207, Duzib138G1200, Duzib211G0552, Duzib170G0593,
Duzib235G0758, Duzib132G0324, Duzib138G1233, Duzib235G0834, Duzib093G0061, Duzib151G1018, Duzib187G1319, Duzib150G1369, Duzib268G0460, Duzib251G0249, Duzib211G0108, Duzib187G1145

Deacetylation (38):
Duzib132G0531, Duzib093G1233, Duzib068G0782, Duzib116G0639, Duzib205G0405, Duzib170G0622, Duzib251G0389, Duzib264G1131, Duzib264G1043, Duzib187G1616, Duzib168G1452, Duzib068G0796, Duzib150G0178, Duzib106G1668, Duzib248G1575, Duzib114G0389, Duzib084G1165, Duzib150G0622, Duzib264G0077, Duzib248G1530, Duzib205G0995, Duzib170G0871, Duzib138G0705, Duzib168G0725, Duzib150G0242,
Duzib093G2204, Duzib187G0377, Duzib170G0708, Duzib133G0135, Duzib213G0942, Duzib213G0690, Duzib170G0280, Duzib268G1764, Duzib205G1512, Duzib068G1187, Duzib264G1089, Duzib147G0499, Duzib205G1271

Lysine methylation (115):
Duzib041G0231, Duzib041G0375, Duzib052G0092, Duzib052G0139, Duzib052G0250, Duzib068G0085, Duzib068G0269, Duzib068G0601, Duzib068G0701, Duzib068G0769, Duzib068G0780, Duzib084G0575, Duzib084G1096, Duzib084G1179, Duzib084G1263, Duzib084G1318, Duzib093G0432, Duzib093G1397, Duzib093G1496, Duzib093G1652, Duzib093G1949, Duzib093G2245, Duzib106G0081, Duzib106G0554, Duzib106G1729,
Duzib106G1791, Duzib106G1861, Duzib106G2028, Duzib114G0085, Duzib114G0407, Duzib114G0428, Duzib116G0132, Duzib116G0720, Duzib116G0859, Duzib128G0509, Duzib128G0635, Duzib128G0707, Duzib128G0929, Duzib128G1458, Duzib128G1681, Duzib128G2049, Duzib132G0245, Duzib132G1265, Duzib133G0686, Duzib133G0697, Duzib133G0820, Duzib138G0819, Duzib138G0981, Duzib138G1623, Duzib138G1699,
Duzib138G1878, Duzib147G0380, Duzib147G0942, Duzib147G0985, Duzib147G1283, Duzib147G1423, Duzib150G0579, Duzib150G1038, Duzib150G1622, Duzib151G0248, Duzib151G0300, Duzib151G0613, Duzib160G0102, Duzib160G0696, Duzib160G0721, Duzib160G0776, Duzib168G0032, Duzib168G1082, Duzib168G1128, Duzib168G1905, Duzib168G1951, Duzib170G0427, Duzib170G0637, Duzib170G0861, Duzib177G0212,
Duzib177G0338, Duzib177G0926, Duzib177G1219, Duzib187G0333, Duzib187G0476, Duzib187G1596, Duzib187G1915, Duzib192G0889, Duzib192G0939, Duzib205G0305, Duzib205G0475, Duzib205G0596, Duzib205G0761, Duzib205G0915, Duzib205G1173, Duzib205G1581, Duzib205G1697, Duzib205G2040, Duzib211G0287, Duzib211G0304, Duzib211G0322, Duzib211G0397, Duzib212G0614, Duzib213G0476, Duzib213G0708,
Duzib235G0293, Duzib235G0334, Duzib235G0513, Duzib235G0520, Duzib235G0918, Duzib248G0503, Duzib248G0717, Duzib248G0855, Duzib248G1089, Duzib251G0885, Duzib264G0181, Duzib264G0212, Duzib264G0310, Duzib268G0235, Duzib268G1184

Arginine methylation (8):
Duzib212G0808, Duzib212G0489, Duzib212G0342, Duzib168G0331, Duzib187G0284, Duzib151G0063, Duzib168G0050, Duzib052G0726

Phosphorylation (13):
Duzib106G1106, Duzib128G0477, Duzib138G0410, Duzib150G0118, Duzib150G0761, Duzib168G0641, Duzib168G0967, Duzib168G2145, Duzib170G0443, Duzib177G0418, Duzib187G1236, Duzib192G0419, Duzib235G1206

PRC1 bifunctional ubiquitination and methylation reader complex (46):
Duzib168G2343, Duzib128G0806, Duzib160G0561, Duzib192G0159, Duzib192G0618, Duzib192G0810, Duzib235G0939, Duzib187G0651, Duzib212G0303, Duzib128G0107, Duzib068G1379, Duzib160G0407, Duzib150G1483, Duzib211G0233, Duzib132G0595, Duzib160G0203, Duzib138G1617, Duzib133G0593, Duzib248G0021, Duzib166G0001, Duzib211G0695, Duzib138G1563, Duzib168G1222, Duzib133G0817, Duzib168G1976,
Duzib235G1350, Duzib052G0444, Duzib128G2045, Duzib052G0857, Duzib151G0807, Duzib192G0730, Duzib177G0203, Duzib132G0511, Duzib168G0179, Duzib235G0694, Duzib235G0149, Duzib106G1951, Duzib160G0545, Duzib106G1534, Duzib235G1349, Duzib177G1087, Duzib093G1721, Duzib150G1426, Duzib151G0746, Duzib205G0984, Duzib192G0535

MapMan bin: Chromatin organisation > post-translational histone modification
Identifier: 12.3
Parent bin: Chromatin organisation
Child terms with annotated genes: Chromatin organisation > post-translational histone modification > histone acetylation (37); Chromatin organisation > post-translational histone modification > histone deacetylation (38); Chromatin organisation > post-translational histone modification > histone lysine methylation (115); Chromatin organisation > post-translational histone modification > histone arginine methylation (8); Chromatin organisation > post-translational histone modification > histone phosphorylation (13); Chromatin organisation > post-translational histone modification > PRC1 bifunctional histone ubiquitination and methylation reader complex (46)
